One subsystem of AGORA2 Brevundimonas bacteroides DSM 4726, a genome-scale metabolic model of Brevundimonas bacteroides DSM 4726, version 2.01: 117 reactions and 19 genes.

reaction | equation | compartment | EC | gene rule | PMID
S-adenosylhomocysteine nucleosidase | S-Adenosyl-L-homocysteine + H2O -> Adenine + S-Ribosyl-L-homocysteine | cytosol | 3.2.2.9 | - | -
14-methyl-hexa-decanoyl-ACP[acyl-carrier-protein] transferase | 14-methyl-hexa-decanoyl-ACP + CoA <-> acyl carrier protein + fa12coa,Anteiso-C17:0 CoA Anteisoheptadecanoyl-CoA | cytosol | 2.3.1.180 | g.240103.CDS.99 | -
2-methylbutanoyl-CoA[acyl-carrier-protein] transferase | 2-methylbutanoyl-CoA(4-) + acyl carrier protein <-> 2-methylbutanoyl-ACP,2-methylbutyryl-ACP + CoA | cytosol | 2.3.1.180 | g.240103.CDS.99 | -
12-methyl-tetra-decanoyl-ACP[acyl-carrier-protein] transferase | 12-methyl-tetra-decanoyl-ACP + CoA <-> acyl carrier protein + fa4coa,Anteiso-C15:0 CoA Anteisopentadecanoyl-CoA | cytosol | 2.3.1.180 | g.240103.CDS.99 | -
2-methylpropionyl-CoA[acyl-carrier-protein] transferase | acyl carrier protein + isobutyryl-CoA(4-) <-> 2-methylpropionyl-ACP,isobutyryl-ACP + CoA | cytosol | 2.3.1.180 | g.240103.CDS.99 | -
14-methyl-pentadecanoyl-ACP[acyl-carrier-protein] transferase | 14-methyl-pentadecanoyl-ACP + CoA <-> acyl carrier protein + fa6coa,Iso-C16:0 CoA Isohexadecanoyl-CoA | cytosol | 2.3.1.180 | g.240103.CDS.99 | -
15-methyl-hexa-decanoyl-ACP[acyl-carrier-protein] transferase | 15-methyl-hexa-decanoyl-ACP + CoA <-> acyl carrier protein + fa11coa, Iso-C17:0 CoA Isoheptadecanoyl-CoA | cytosol | 2.3.1.180 | g.240103.CDS.99 | -
13-methyl-tetra-decanoyl-ACP[acyl-carrier-protein] transferase | 13-methyl-tetra-decanoyl-ACP + CoA <-> acyl carrier protein + fa3coa,Iso-C15:0 CoA Isopentadecanoyl-CoA | cytosol | 2.3.1.180 | g.240103.CDS.99 | -
12-methyl-tridecanoyl-ACP[acyl-carrier-protein] transferase | 12-methyl-tridecanoyl-ACP + CoA <-> acyl carrier protein + fa1coa,Iso-C14:0 CoA Isotetradecanoyl-CoA | cytosol | 2.3.1.180 | g.240103.CDS.99 | -
3-methylbutanoyl-CoA[acyl-carrier-protein] transferase | acyl carrier protein + Isovaleryl-CoA <-> 3-methylbutanoyl-ACP,isovaleryl-ACP + CoA | cytosol | 2.3.1.180 | g.240103.CDS.99 | -
hexadecanoyl-ACP[acyl-carrier-protein] transferase | CoA + Palmitoyl-ACP (n-C16:0ACP) <-> acyl carrier protein + Palmitoyl-CoA (n-C16:0CoA) | cytosol | 2.3.1.180 | g.240103.CDS.99 | -
stearyl-ACP[acyl-carrier-protein] transferase | CoA + Octadecanoyl-ACP (n-C18:0ACP) <-> acyl carrier protein + Stearoyl-CoA (n-C18:0CoA) | cytosol | 2.3.1.180 | g.240103.CDS.99 | -
tetradecanoyl-ACP[acyl-carrier-protein] transferase | CoA + Myristoyl-ACP (n-C14:0ACP) <-> acyl carrier protein + Tetradecanoyl-CoA (n-C14:0CoA) | cytosol | 2.3.1.180 | g.240103.CDS.99 | -
isotetradecanoyl-glycerol-3-phosphate O-acyltransferase | Glycerol 3-phosphate + H+ + fa1coa,Iso-C14:0 CoA Isotetradecanoyl-CoA -> 1-isotetradecanoyl-sn-glycerol 3-phosphate (12-methyl-tridecanoyl, iso-C14) + CoA | cytosol | 2.3.1.15 | g.240103.CDS.1712 and g.240103.CDS.1269 | -
isopentadecanoyl-glycerol-3-phosphate O-acyltransferase | Glycerol 3-phosphate + H+ + fa3coa,Iso-C15:0 CoA Isopentadecanoyl-CoA -> 1-isopentadecanoyl-sn-glycerol 3-phosphate (13-methyl-tetradecanoyl, iso-C15) + CoA | cytosol | 2.3.1.15 | g.240103.CDS.1712 and g.240103.CDS.1269 | -
isoheptadecanoyl-1-acylglycerol-3-phosphate O-acyltransferase | 1-isoheptadecanoyl-sn-glycerol 3-phosphate (15-methyl-hexadecanoyl, iso-C17) + fa11coa, Iso-C17:0 CoA Isoheptadecanoyl-CoA -> CoA + 1,2-diisoheptadecanoyl-sn-glycerol 3-phosphate (15-methyl-hexadecanoyl, iso-C17) | cytosol | 2.3.1.51 | - | -
isoheptadecanoyl-phosphatidate cytidylyltransferase | CTP + H+ + 1,2-diisoheptadecanoyl-sn-glycerol 3-phosphate (15-methyl-hexadecanoyl, iso-C17) -> CDP-1,2-diisoheptadecanoylglycerol (15-methyl-hexadecanoyl, iso-C17) + Diphosphate | cytosol | 2.7.7.41 | g.240103.CDS.1777 | -
isoheptadecanoyl-CDPdiacylglycerolsn-glycerol-3-phosphate 3-phosphatidyltransferase | CDP-1,2-diisoheptadecanoylglycerol (15-methyl-hexadecanoyl, iso-C17) + Glycerol 3-phosphate -> CMP + H+ + Phosphatidylglycerophosphate (15-methyl-hexadecanoyl, iso-C17) | cytosol | 2.7.8.5 | g.240103.CDS.2056 | -
isoheptadecanoyl-Phosphatidylglycerophosphate phosphohydrolase | H2O + Phosphatidylglycerophosphate (15-methyl-hexadecanoyl, iso-C17) -> Phosphatidylglycerol (15-methyl-hexadecanoyl, iso-C17) + phosphate | cytosol | 3.1.3.27 | - | -
isoheptadecanoyl-cardiolipin synthase | 2 Phosphatidylglycerol (15-methyl-hexadecanoyl, iso-C17) <-> cardiolipin (15-methyl-hexadecanoyl, iso-C17) + Glycerol | cytosol | 2.7.8.- | - | -
stearoyl-cardiolipin synthase | 2 Phosphatidylglycerol (dioctadecanoyl, n-C18:0) <-> cardiolipin (tetraoctadecanoyl, n-C18:0) + Glycerol | cytosol | 2.7.8.- | - | -
anteisoheptadecanoyl-cardiolipin synthase | 2 Phosphatidylglycerol (14-methyl-hexadecanoyl, anteiso-C17) <-> cardiolipin (14-methyl-hexadecanoyl, anteiso-C17) + Glycerol | cytosol | 2.7.8.- | - | -
Glycerol Kinase | ATP + Glycerol -> ADP + Glycerol 3-phosphate + H+ | cytosol | 2.7.1.30 | g.240103.CDS.2323 | -
glycerol-3-phosphate acyltransferase (C12:0) | Dodecanoyl-ACP (n-C12:0ACP) + Glycerol 3-phosphate -> 1-acyl-sn-glycerol 3-phosphate(2-) + acyl carrier protein | cytosol | 2.3.1.15 | g.240103.CDS.1269 and g.240103.CDS.1712 | -
Lysophospholipase L1 (2-acylglycerophosphotidate, n-C12:0) | 1-acyl-sn-glycerol 3-phosphate(2-) + H2O -> laurate + Glycerol 3-phosphate + H+ | cytosol | 3.1.1.5 | g.240103.CDS.3134 or g.240103.CDS.170 | -
glycerol-3-phosphate acyltransferase (C14:0) | Glycerol 3-phosphate + Myristoyl-ACP (n-C14:0ACP) -> 1-tetradecanoyl-sn-glycerol 3-phosphate + acyl carrier protein | cytosol | 2.3.1.15 | g.240103.CDS.1712 and g.240103.CDS.1269 | -
Lysophospholipase L1 (2-acylglycerophosphotidate, n-C14:0) | 1-tetradecanoyl-sn-glycerol 3-phosphate + H2O -> Glycerol 3-phosphate + H+ + tetradecanoate (n-C14:0) | cytosol | 3.1.1.5 | g.240103.CDS.3134 or g.240103.CDS.170 | -
glycerol-3-phosphate acyltransferase (C14:1) | Glycerol 3-phosphate + cis-tetradec-7-enoyl-[acyl-carrier protein] (n-C14:1) -> 1-tetradec-7-enoyl-sn-glycerol 3-phosphate + acyl carrier protein | cytosol | 2.3.1.15 | g.240103.CDS.1269 and g.240103.CDS.1712 | -
Lysophospholipase L1 (2-acylglycerophosphotidate, n-C14:1) | 1-tetradec-7-enoyl-sn-glycerol 3-phosphate + H2O -> Glycerol 3-phosphate + H+ + tetradecenoate (n-C14:1) | cytosol | 3.1.1.5 | g.240103.CDS.3134 or g.240103.CDS.170 | -
glycerol-3-phosphate acyltransferase (C16:0) | Glycerol 3-phosphate + Palmitoyl-ACP (n-C16:0ACP) -> 1-hexadecanoyl-sn-glycerol 3-phosphate + acyl carrier protein | cytosol | 2.3.1.15 | g.240103.CDS.1269 and g.240103.CDS.1712 | -
Lysophospholipase L1 (2-acylglycerophosphotidate, n-C16:0) | 1-hexadecanoyl-sn-glycerol 3-phosphate + H2O -> Glycerol 3-phosphate + H+ + Hexadecanoate (n-C16:0) | cytosol | 3.1.1.5 | g.240103.CDS.3134 or g.240103.CDS.170 | -
glycerol-3-phosphate acyltransferase (C16:1) | Glycerol 3-phosphate + cis-hexadec-9-enoyl-[acyl-carrier protein] (n-C16:1) -> 1-hexadec-9-enoyl-sn-glycerol 3-phosphate + acyl carrier protein | cytosol | 2.3.1.15 | g.240103.CDS.1712 and g.240103.CDS.1269 | -
Lysophospholipase L1 (2-acylglycerophosphotidate, n-C16:1) | 1-hexadec-9-enoyl-sn-glycerol 3-phosphate + H2O -> Glycerol 3-phosphate + H+ + Hexadecenoate (n-C16:1) | cytosol | 3.1.1.5 | g.240103.CDS.3134 or g.240103.CDS.170 | -
glycerol-3-phosphate acyltransferase (C18:0) | Glycerol 3-phosphate + Octadecanoyl-ACP (n-C18:0ACP) -> 1-octadecanoyl-sn-glycerol 3-phosphate + acyl carrier protein | cytosol | 2.3.1.15 | g.240103.CDS.1269 and g.240103.CDS.1712 | -
1-octadecanoyl-sn-glycerol 3-phosphate O-acyltransferase (n-C18:0) | 1-octadecanoyl-sn-glycerol 3-phosphate + Octadecanoyl-ACP (n-C18:0ACP) -> acyl carrier protein + 1,2-dioctadecanoyl-sn-glycerol 3-phosphate | cytosol | 2.3.1.51 | - | -
CDP-diacylglycerol synthetase (n-C18:0) | CTP + H+ + 1,2-dioctadecanoyl-sn-glycerol 3-phosphate -> CDP-1,2-dioctadecanoylglycerol + Diphosphate | cytosol | 2.7.7.41 | g.240103.CDS.1777 | -
Phosphatidylglycerol synthase (n-C18:0) | CDP-1,2-dioctadecanoylglycerol + Glycerol 3-phosphate -> CMP + H+ + Phosphatidylglycerophosphate (dioctadecanoyl, n-C18:0) | cytosol | 2.7.8.5 | g.240103.CDS.2056 | -
phosphatidylglycerol phosphate phosphatase (n-C18:0) | H2O + Phosphatidylglycerophosphate (dioctadecanoyl, n-C18:0) -> Phosphatidylglycerol (dioctadecanoyl, n-C18:0) + phosphate | cytosol | 3.1.3.27 | - | -
Phosphatidylserine syntase (n-C18:0) | CDP-1,2-dioctadecanoylglycerol + L-serine -> CMP + H+ + phosphatidylserine (dioctadecanoyl, n-C18:0) | cytosol | 2.7.8.8 | - | -
Phosphatidylserine decarboxylase (n-C18:0) | H+ + phosphatidylserine (dioctadecanoyl, n-C18:0) -> CO2 + phosphatidylethanolamine (dioctadecanoyl, n-C18:0) | cytosol | 4.1.1.65 | - | -
Lysophospholipase L1 (2-acylglycerophosphotidate, n-C18:0) | 1-octadecanoyl-sn-glycerol 3-phosphate + H2O -> Glycerol 3-phosphate + H+ + octadecanoate (n-C18:0) | cytosol | 3.1.1.5 | g.240103.CDS.3134 or g.240103.CDS.170 | -
glycerol-3-phosphate acyltransferase (C18:1) | Glycerol 3-phosphate + cis-octadec-11-enoyl-[acyl-carrier protein] (n-C18:1) -> 1-octadec-11-enoyl-sn-glycerol 3-phosphate + acyl carrier protein | cytosol | 2.3.1.15 | g.240103.CDS.1269 and g.240103.CDS.1712 | -
Lysophospholipase L1 (2-acylglycerophosphotidate, n-C18:1) | 1-octadec-11-enoyl-sn-glycerol 3-phosphate + H2O -> Glycerol 3-phosphate + H+ + octadecenoate (n-C18:1) | cytosol | 3.1.1.5 | g.240103.CDS.3134 or g.240103.CDS.170 | -
anteisopentadecanoyl-glycerol-3-phosphate O-acyltransferase | fa4coa,Anteiso-C15:0 CoA Anteisopentadecanoyl-CoA + Glycerol 3-phosphate + H+ -> 1-anteisopentadecanoyl-sn-glycerol 3-phosphate (12-methyl-tetradecanoyl, anteiso-C15) + CoA | cytosol | 2.3.1.15 | g.240103.CDS.1712 and g.240103.CDS.1269 | -
anteisoheptadecanoyl-glycerol-3-phosphate O-acyltransferase | fa12coa,Anteiso-C17:0 CoA Anteisoheptadecanoyl-CoA + Glycerol 3-phosphate -> 1-anteisoheptadecanoyl-sn-glycerol 3-phosphate (14-methyl-hexadecanoyl, anteiso-C17) + CoA | cytosol | 2.3.1.15 | g.240103.CDS.1269 and g.240103.CDS.1712 | -
anteisoheptadecanoyl-1-acylglycerol-3-phosphate O-acyltransferase | 1-anteisoheptadecanoyl-sn-glycerol 3-phosphate (14-methyl-hexadecanoyl, anteiso-C17) + fa12coa,Anteiso-C17:0 CoA Anteisoheptadecanoyl-CoA -> CoA + 1,2-dianteisoheptadecanoyl-sn-glycerol 3-phosphate (14-methyl-hexadecanoyl, anteiso-C17) | cytosol | 2.3.1.51 | - | -
anteisoheptadecanoyl-phosphatidate cytidylyltransferase | CTP + H+ + 1,2-dianteisoheptadecanoyl-sn-glycerol 3-phosphate (14-methyl-hexadecanoyl, anteiso-C17) -> CDP-1,2-dianteisoheptadecanoylglycerol (14-methyl-hexadecanoyl, anteiso-C17) + Diphosphate | cytosol | 2.7.7.41 | g.240103.CDS.1777 | -
anteisoheptadecanoyl-CDPdiacylglycerolsn-glycerol-3-phosphate 3-phosphatidyltransferase | CDP-1,2-dianteisoheptadecanoylglycerol (14-methyl-hexadecanoyl, anteiso-C17) + Glycerol 3-phosphate -> CMP + H+ + Phosphatidylglycerophosphate (14-methyl-hexadecanoyl, anteiso-C17) | cytosol | 2.7.8.5 | g.240103.CDS.2056 | -
anteisoheptadecanoyl-Phosphatidylglycerophosphate phosphohydrolase | H2O + Phosphatidylglycerophosphate (14-methyl-hexadecanoyl, anteiso-C17) -> Phosphatidylglycerol (14-methyl-hexadecanoyl, anteiso-C17) + phosphate | cytosol | 3.1.3.27 | - | -
anteisoheptadecanoyl-CDPdiacylglycerol-serine O-phosphatidyltransferase | CDP-1,2-dianteisoheptadecanoylglycerol (14-methyl-hexadecanoyl, anteiso-C17) + L-serine -> CMP + H+ + Phosphatidylserine (14-methyl-hexadecanoyl, anteiso-C17) | cytosol | 2.7.8.8 | - | -
anteisoheptadecanoyl-phosphatidylserine decarboxylase | H+ + Phosphatidylserine (14-methyl-hexadecanoyl, anteiso-C17) -> CO2 + Phosphatidylethanolamine (14-methyl-hexadecanoyl, anteiso-C17) | cytosol | 4.1.1.65 | - | -
isohexadecanoyl-glycerol-3-phosphate O-acyltransferase | Glycerol 3-phosphate + H+ + fa6coa,Iso-C16:0 CoA Isohexadecanoyl-CoA -> 1-isohexadecanoyl-sn-glycerol 3-phosphate (14-methyl-pentadecanoyl, iso-C16) + CoA | cytosol | 2.3.1.15 | g.240103.CDS.1269 and g.240103.CDS.1712 | -
isoheptadecanoyl-glycerol-3-phosphate O-acyltransferase | Glycerol 3-phosphate + fa11coa, Iso-C17:0 CoA Isoheptadecanoyl-CoA -> 1-isoheptadecanoyl-sn-glycerol 3-phosphate (15-methyl-hexadecanoyl, iso-C17) + CoA | cytosol | 2.3.1.15 | g.240103.CDS.1269 and g.240103.CDS.1712 | -
Glycerol-3-Phosphate Dehydrogenase (NAD) | Glycerol 3-phosphate + NAD+ <-> Dihydroxyacetone phosphate + H+ + NADH | cytosol | 1.1.1.94 | g.240103.CDS.2652 or g.240103.CDS.2652 | -
Alkaline Phosphatase | Dihydroxyacetone phosphate + H2O -> glycerone + phosphate | cytosol | 3.1.3.1 | g.240103.CDS.2395 or g.240103.CDS.2271 or g.240103.CDS.57 or g.240103.CDS.337 or g.240103.CDS.1688 or g.240103.CDS.339 | -
glycerol-3-phosphate dehydrogenase (NADP) | Glycerol 3-phosphate + NADP+ -> Dihydroxyacetone phosphate + H+ + NADPH | cytosol | 1.1.1.94 | g.240103.CDS.2652 or g.240103.CDS.2652 | -
Phosphatidylglycerol synthase (n-C12:0) | CDP-1,2-didodecanoylglycerol + Glycerol 3-phosphate -> CMP + H+ + Phosphatidylglycerophosphate (didodecanoyl, n-C12:0) | cytosol | 2.7.8.5 | g.240103.CDS.2056 | -
Phosphatidylglycerol synthase (n-C14:0) | CDP-1,2-ditetradecanoylglycerol + Glycerol 3-phosphate -> CMP + H+ + Phosphatidylglycerophosphate (ditetradecanoyl, n-C14:0) | cytosol | 2.7.8.5 | g.240103.CDS.2056 | -
Phosphatidylglycerol synthase (n-C14:1) | CDP-1,2-ditetradec-7-enoylglycerol + Glycerol 3-phosphate -> CMP + H+ + Phosphatidylglycerophosphate (ditetradec-7-enoyl, n-C14:1) | cytosol | 2.7.8.5 | g.240103.CDS.2056 | -
Phosphatidylglycerol synthase (n-C16:0) | CDP-1,2-dihexadecanoylglycerol + Glycerol 3-phosphate -> CMP + H+ + Phosphatidylglycerophosphate (dihexadecanoyl, n-C16:0) | cytosol | 2.7.8.5 | g.240103.CDS.2056 | -
Phosphatidylglycerol synthase (n-C16:1) | CDP-1,2-dihexadec-9-enoylglycerol + Glycerol 3-phosphate -> CMP + H+ + Phosphatidylglycerophosphate (dihexadec-9-enoyl, n-C16:1) | cytosol | 2.7.8.5 | g.240103.CDS.2056 | -
Phosphatidylglycerol synthase (n-C18:1) | CDP-1,2-dioctadec-11-enoylglycerol + Glycerol 3-phosphate -> CMP + H+ + Phosphatidylglycerophosphate (dioctadec-11-enoyl, n-C18:1) | cytosol | 2.7.8.5 | g.240103.CDS.2056 | -
anteisopentadecanoyl-CDPdiacylglycerolsn-glycerol-3-phosphate 3-phosphatidyltransferase | CDP-1,2-dianteisopentadecanoylglycerol (12-methyl-tetradecanoyl, anteiso-C15) + Glycerol 3-phosphate -> CMP + H+ + Phosphatidylglycerophosphate (12-methyl-tetradecanoyl, anteiso-C15) | cytosol | 2.7.8.5 | g.240103.CDS.2056 | -
isotetradecanoyl-CDPdiacylglycerolsn-glycerol-3-phosphate 3-phosphatidyltransferase | CDP-1,2-diisotetradecanoylglycerol (12-methyl-tridecanoyl, iso-C14) + Glycerol 3-phosphate -> CMP + H+ + Phosphatidylglycerophosphate (12-methyltridecanoyl, iso-C14) | cytosol | 2.7.8.5 | g.240103.CDS.2056 | -
isopentadecanoyl-CDPdiacylglycerolsn-glycerol-3-phosphate 3-phosphatidyltransferase | CDP-1,2-diisopentadecanoylglycerol (13-methyl-tetradecanoyl, iso-C15) + Glycerol 3-phosphate -> CMP + H+ + Phosphatidylglycerophosphate (13-methyltetradecanoyl, iso-C15) | cytosol | 2.7.8.5 | g.240103.CDS.2056 | -
isohexadecanoyl-CDPdiacylglycerolsn-glycerol-3-phosphate 3-phosphatidyltransferase | CDP-1,2-diisohexadecanoylglycerol (14-methyl-pentadecanoyl, iso-C16) + Glycerol 3-phosphate -> CMP + H+ + Phosphatidylglycerophosphate (14-methylpentadecanoyl, iso-C16) | cytosol | 2.7.8.5 | g.240103.CDS.2056 | -
isoheptadecanoyl-CDPdiacylglycerol-serine O-phosphatidyltransferase | CDP-1,2-diisoheptadecanoylglycerol (15-methyl-hexadecanoyl, iso-C17) + L-serine -> CMP + H+ + Phosphatidylserine (15-methyl-hexadecanoyl, iso-C17) | cytosol | 2.7.8.8 | - | -
isoheptadecanoyl-phosphatidylserine decarboxylase | H+ + Phosphatidylserine (15-methyl-hexadecanoyl, iso-C17) -> CO2 + Phosphatidylethanolamine (15-methyl-hexadecanoyl, iso-C17) | cytosol | 4.1.1.65 | - | -
CDP-diacylglycerol synthetase (n-C12:0) | CTP + H+ + 1,2-didodecanoyl-sn-glycerol 3-phosphate -> CDP-1,2-didodecanoylglycerol + Diphosphate | cytosol | 2.7.7.41 | g.240103.CDS.1777 | -
CDP-diacylglycerol synthetase (n-C14:0) | CTP + H+ + 1,2-ditetradecanoyl-sn-glycerol 3-phosphate -> CDP-1,2-ditetradecanoylglycerol + Diphosphate | cytosol | 2.7.7.41 | g.240103.CDS.1777 | -
CDP-diacylglycerol synthetase (n-C14:1) | CTP + H+ + 1,2-ditetradec-7-enoyl-sn-glycerol 3-phosphate -> CDP-1,2-ditetradec-7-enoylglycerol + Diphosphate | cytosol | 2.7.7.41 | g.240103.CDS.1777 | -
CDP-diacylglycerol synthetase (n-C16:0) | CTP + H+ + 1,2-dihexadecanoyl-sn-glycerol 3-phosphate -> CDP-1,2-dihexadecanoylglycerol + Diphosphate | cytosol | 2.7.7.41 | g.240103.CDS.1777 | -
CDP-diacylglycerol synthetase (n-C16:1) | CTP + H+ + 1,2-dihexadec-9-enoyl-sn-glycerol 3-phosphate -> CDP-1,2-dihexadec-9-enoylglycerol + Diphosphate | cytosol | 2.7.7.41 | g.240103.CDS.1777 | -
CDP-diacylglycerol synthetase (n-C18:1) | CTP + H+ + 1,2-dioctadec-11-enoyl-sn-glycerol 3-phosphate -> CDP-1,2-dioctadec-11-enoylglycerol + Diphosphate | cytosol | 2.7.7.41 | g.240103.CDS.1777 | -
anteisopentadecanoyl-phosphatidate cytidylyltransferase | CTP + H+ + 1,2-dianteisopentadecanoyl-sn-glycerol 3-phosphate (12-methyl-tetradecanoyl, anteiso-C15) -> CDP-1,2-dianteisopentadecanoylglycerol (12-methyl-tetradecanoyl, anteiso-C15) + Diphosphate | cytosol | 2.7.7.41 | g.240103.CDS.1777 | -
isotetradecanoyl-phosphatidate cytidylyltransferase | CTP + H+ + 1,2-diisotetradecanoyl-sn-glycerol 3-phosphate (12-methyl-tridecanoyl, iso-C14) -> CDP-1,2-diisotetradecanoylglycerol (12-methyl-tridecanoyl, iso-C14) + Diphosphate | cytosol | 2.7.7.41 | g.240103.CDS.1777 | -
isopentadecanoyl-phosphatidate cytidylyltransferase | CTP + H+ + 1,2-diisopentadecanoyl-sn-glycerol 3-phosphate (13-methyl-tetradecanoyl, iso-C15) -> CDP-1,2-diisopentadecanoylglycerol (13-methyl-tetradecanoyl, iso-C15) + Diphosphate | cytosol | 2.7.7.41 | g.240103.CDS.1777 | -
isohexadecanoyl-phosphatidate cytidylyltransferase | CTP + H+ + 1,2-diisohexadecanoyl-sn-glycerol 3-phosphate (14-methyl-pentadecanoyl, iso-C16) -> CDP-1,2-diisohexadecanoylglycerol (14-methyl-pentadecanoyl, iso-C16) + Diphosphate | cytosol | 2.7.7.41 | g.240103.CDS.1777 | -
Glycerophosphodiester Phosphodiesterase (Glycerophosphocholine) | sn-Glycero-3-phosphocholine + H2O -> Choline + Glycerol 3-phosphate + H+ | cytosol | 3.1.4.2, 3.1.4.46 | g.240103.CDS.962 or g.240103.CDS.1146 or g.240103.CDS.1131 | -
Lysophospholipase L1 (2-acylglycerophosphoethanolamine, n-C12:0) | 1-Acyl-sn-glycero-3-phosphoethanolamine (n-C12:0) + H2O -> laurate + sn-Glycero-3-phosphoethanolamine + H+ | cytosol | 3.1.1.5 | g.240103.CDS.3134 or g.240103.CDS.170 | -
Glycerophosphodiester phosphodiesterase (Glycerophosphoethanolamine) | sn-Glycero-3-phosphoethanolamine + H2O -> Ethanolamine + Glycerol 3-phosphate + H+ | cytosol | 3.1.4.46 | g.240103.CDS.1146 or g.240103.CDS.962 or g.240103.CDS.1131 | -
Lysophospholipase L1 (2-acylglycerophosphoethanolamine, n-C14:0) | 1-Acyl-sn-glycero-3-phosphoethanolamine (n-C14:0) + H2O -> sn-Glycero-3-phosphoethanolamine + H+ + tetradecanoate (n-C14:0) | cytosol | 3.1.1.5 | g.240103.CDS.3134 or g.240103.CDS.170 | -
Lysophospholipase L1 (2-acylglycerophosphoethanolamine, n-C14:1) | 1-Acyl-sn-glycero-3-phosphoethanolamine (n-C14:1) + H2O -> sn-Glycero-3-phosphoethanolamine + H+ + tetradecenoate (n-C14:1) | cytosol | 3.1.1.5 | g.240103.CDS.3134 or g.240103.CDS.170 | -
Lysophospholipase L1 (2-acylglycerophosphoethanolamine, n-C16:0) | 1-Acyl-sn-glycero-3-phosphoethanolamine (n-C16:0) + H2O -> sn-Glycero-3-phosphoethanolamine + H+ + Hexadecanoate (n-C16:0) | cytosol | 3.1.1.5 | g.240103.CDS.3134 or g.240103.CDS.170 | -
Lysophospholipase L1 (2-acylglycerophosphoethanolamine, n-C16:1) | 1-Acyl-sn-glycero-3-phosphoethanolamine (n-C16:1) + H2O -> sn-Glycero-3-phosphoethanolamine + H+ + Hexadecenoate (n-C16:1) | cytosol | 3.1.1.5 | g.240103.CDS.3134 or g.240103.CDS.170 | -
Lysophospholipase L1 (2-acylglycerophosphoethanolamine, n-C18:0) | 1-Acyl-sn-glycero-3-phosphoethanolamine (n-C18:0) + H2O -> sn-Glycero-3-phosphoethanolamine + H+ + octadecanoate (n-C18:0) | cytosol | 3.1.1.5 | g.240103.CDS.3134 or g.240103.CDS.170 | -
Lysophospholipase L1 (2-acylglycerophosphoethanolamine, n-C18:1) | 1-Acyl-sn-glycero-3-phosphoethanolamine (n-C18:1) + H2O -> sn-Glycero-3-phosphoethanolamine + H+ + octadecenoate (n-C18:1) | cytosol | 3.1.1.5 | g.240103.CDS.3134 or g.240103.CDS.170 | -
Lysophospholipase L1 (2-acylglycerophosphoglycerol, n-C12:0) | 1-Acyl-sn-glycero-3-phosphoglycerol (n-C12:0) + H2O -> laurate + Glycerophosphoglycerol + H+ | cytosol | 3.1.1.5 | g.240103.CDS.3134 or g.240103.CDS.170 | -
Glycerophosphodiester phosphodiesterase (Glycerophosphoglycerol) | Glycerophosphoglycerol + H2O -> Glycerol 3-phosphate + Glycerol + H+ | cytosol | 3.1.4.46 | g.240103.CDS.1146 or g.240103.CDS.962 or g.240103.CDS.1131 | -
Lysophospholipase L1 (2-acylglycerophosphoglycerol, n-C14:0) | 1-Acyl-sn-glycero-3-phosphoglycerol (n-C14:0) + H2O -> Glycerophosphoglycerol + H+ + tetradecanoate (n-C14:0) | cytosol | 3.1.1.5 | g.240103.CDS.3134 or g.240103.CDS.170 | -
Lysophospholipase L1 (2-acylglycerophosphoglycerol, n-C14:1) | 1-Acyl-sn-glycero-3-phosphoglycerol (n-C14:1) + H2O -> Glycerophosphoglycerol + H+ + tetradecenoate (n-C14:1) | cytosol | 3.1.1.5 | g.240103.CDS.3134 or g.240103.CDS.170 | -
Lysophospholipase L1 (2-acylglycerophosphoglycerol, n-C16:0) | 1-Acyl-sn-glycero-3-phosphoglycerol (n-C16:0) + H2O -> Glycerophosphoglycerol + H+ + Hexadecanoate (n-C16:0) | cytosol | 3.1.1.5 | g.240103.CDS.3134 or g.240103.CDS.170 | -
Lysophospholipase L1 (2-acylglycerophosphoglycerol, n-C16:1) | 1-Acyl-sn-glycero-3-phosphoglycerol (n-C16:1) + H2O -> Glycerophosphoglycerol + H+ + Hexadecenoate (n-C16:1) | cytosol | 3.1.1.5 | g.240103.CDS.3134 or g.240103.CDS.170 | -
Lysophospholipase L1 (2-acylglycerophosphoglycerol, n-C18:0) | 1-Acyl-sn-glycero-3-phosphoglycerol (n-C18:0) + H2O -> Glycerophosphoglycerol + H+ + octadecanoate (n-C18:0) | cytosol | 3.1.1.5 | g.240103.CDS.3134 or g.240103.CDS.170 | -
Lysophospholipase L1 (2-acylglycerophosphoglycerol, n-C18:1) | 1-Acyl-sn-glycero-3-phosphoglycerol (n-C18:1) + H2O -> Glycerophosphoglycerol + H+ + octadecenoate (n-C18:1) | cytosol | 3.1.1.5 | g.240103.CDS.3134 or g.240103.CDS.170 | -
Lysophospholipase L2 (2-acylglycerophosphotidate, n-C12:0) | 2-dodecanoyl-sn-glycerol 3-phosphate + H2O -> laurate + Glycerol 3-phosphate + 2 H+ | cytosol | 3.1.1.5 | g.240103.CDS.3134 or g.240103.CDS.170 | -
Lysophospholipase L2 (2-acylglycerophosphotidate, n-C14:0) | 2-tetradecanoyl-sn-glycerol 3-phosphate + H2O -> Glycerol 3-phosphate + 2 H+ + tetradecanoate (n-C14:0) | cytosol | 3.1.1.5 | g.240103.CDS.3134 or g.240103.CDS.170 | -
Lysophospholipase L2 (2-acylglycerophosphotidate, n-C14:1) | 2-tetradec-7-enoyl-sn-glycerol 3-phosphate + H2O -> Glycerol 3-phosphate + 2 H+ + tetradecenoate (n-C14:1) | cytosol | 3.1.1.5 | g.240103.CDS.3134 or g.240103.CDS.170 | -
Lysophospholipase L2 (2-acylglycerophosphotidate, n-C16:0) | 2-hexadecanoyl-sn-glycerol 3-phosphate + H2O -> Glycerol 3-phosphate + 2 H+ + Hexadecanoate (n-C16:0) | cytosol | 3.1.1.5 | g.240103.CDS.3134 or g.240103.CDS.170 | -
Lysophospholipase L2 (2-acylglycerophosphotidate, n-C16:1) | 2-hexadec-9-enoyl-sn-glycerol 3-phosphate + H2O -> Glycerol 3-phosphate + 2 H+ + Hexadecenoate (n-C16:1) | cytosol | 3.1.1.5 | g.240103.CDS.3134 or g.240103.CDS.170 | -
Lysophospholipase L2 (2-acylglycerophosphotidate, n-C18:0) | 2-octadecanoyl-sn-glycerol 3-phosphate + H2O -> Glycerol 3-phosphate + 2 H+ + octadecanoate (n-C18:0) | cytosol | 3.1.1.5 | g.240103.CDS.3134 or g.240103.CDS.170 | -
Lysophospholipase L2 (2-acylglycerophosphotidate, n-C18:1) | 2-octadec-11-enoyl-sn-glycerol 3-phosphate + H2O -> Glycerol 3-phosphate + 2 H+ + octadecenoate (n-C18:1) | cytosol | 3.1.1.5 | g.240103.CDS.3134 or g.240103.CDS.170 | -
Lysophospholipase L2 (2-acylglycerophosphoethanolamine, n-C12:0) | 2-Acyl-sn-glycero-3-phosphoethanolamine (n-C12:0) + H2O -> laurate + sn-Glycero-3-phosphoethanolamine + H+ | cytosol | 3.1.1.5 | g.240103.CDS.3134 or g.240103.CDS.170 | -
Lysophospholipase L2 (2-acylglycerophosphoethanolamine, n-C14:0) | 2-Acyl-sn-glycero-3-phosphoethanolamine (n-C14:0) + H2O -> sn-Glycero-3-phosphoethanolamine + H+ + tetradecanoate (n-C14:0) | cytosol | 3.1.1.5 | g.240103.CDS.3134 or g.240103.CDS.170 | -
Lysophospholipase L2 (2-acylglycerophosphoethanolamine, n-C14:1) | 2-Acyl-sn-glycero-3-phosphoethanolamine (n-C14:1) + H2O -> sn-Glycero-3-phosphoethanolamine + H+ + tetradecenoate (n-C14:1) | cytosol | 3.1.1.5 | g.240103.CDS.3134 or g.240103.CDS.170 | -
Lysophospholipase L2 (2-acylglycerophosphoethanolamine, n-C16:0) | 2-Acyl-sn-glycero-3-phosphoethanolamine (n-C16:0) + H2O -> sn-Glycero-3-phosphoethanolamine + H+ + Hexadecanoate (n-C16:0) | cytosol | 3.1.1.5 | g.240103.CDS.3134 or g.240103.CDS.170 | -
Lysophospholipase L2 (2-acylglycerophosphoethanolamine, n-C16:1) | 2-Acyl-sn-glycero-3-phosphoethanolamine (n-C16:1) + H2O -> sn-Glycero-3-phosphoethanolamine + H+ + Hexadecenoate (n-C16:1) | cytosol | 3.1.1.5 | g.240103.CDS.3134 or g.240103.CDS.170 | -
Lysophospholipase L2 (2-acylglycerophosphoethanolamine, n-C18:0) | 2-Acyl-sn-glycero-3-phosphoethanolamine (n-C18:0) + H2O -> sn-Glycero-3-phosphoethanolamine + H+ + octadecanoate (n-C18:0) | cytosol | 3.1.1.5 | g.240103.CDS.3134 or g.240103.CDS.170 | -
Lysophospholipase L2 (2-acylglycerophosphoethanolamine, n-C18:1) | 2-Acyl-sn-glycero-3-phosphoethanolamine (n-C18:1) + H2O -> sn-Glycero-3-phosphoethanolamine + H+ + octadecenoate (n-C18:1) | cytosol | 3.1.1.5 | g.240103.CDS.3134 or g.240103.CDS.170 | -
Lysophospholipase L2 (2-acylglycerophosphoglycerol, n-C12:0) | 2-Acyl-sn-glycero-3-phosphoglycerol (n-C12:0) + H2O -> laurate + Glycerophosphoglycerol + H+ | cytosol | 3.1.1.5 | g.240103.CDS.3134 or g.240103.CDS.170 | -
Lysophospholipase L2 (2-acylglycerophosphoglycerol, n-C14:0) | 2-Acyl-sn-glycero-3-phosphoglycerol (n-C14:0) + H2O -> Glycerophosphoglycerol + H+ + tetradecanoate (n-C14:0) | cytosol | 3.1.1.5 | g.240103.CDS.3134 or g.240103.CDS.170 | -
Lysophospholipase L2 (2-acylglycerophosphoglycerol, n-C14:1) | 2-Acyl-sn-glycero-3-phosphoglycerol (n-C14:1) + H2O -> Glycerophosphoglycerol + H+ + tetradecenoate (n-C14:1) | cytosol | 3.1.1.5 | g.240103.CDS.3134 or g.240103.CDS.170 | -
Lysophospholipase L2 (2-acylglycerophosphoglycerol, n-C16:0) | 2-Acyl-sn-glycero-3-phosphoglycerol (n-C16:0) + H2O -> Glycerophosphoglycerol + H+ + Hexadecanoate (n-C16:0) | cytosol | 3.1.1.5 | g.240103.CDS.3134 or g.240103.CDS.170 | -
Lysophospholipase L2 (2-acylglycerophosphoglycerol, n-C16:1) | 2-Acyl-sn-glycero-3-phosphoglycerol (n-C16:1) + H2O -> Glycerophosphoglycerol + H+ + Hexadecenoate (n-C16:1) | cytosol | 3.1.1.5 | g.240103.CDS.3134 or g.240103.CDS.170 | -
Lysophospholipase L2 (2-acylglycerophosphoglycerol, n-C18:0) | 2-Acyl-sn-glycero-3-phosphoglycerol (n-C18:0) + H2O -> Glycerophosphoglycerol + H+ + octadecanoate (n-C18:0) | cytosol | 3.1.1.5 | g.240103.CDS.3134 or g.240103.CDS.170 | -
Lysophospholipase L2 (2-acylglycerophosphoglycerol, n-C18:1) | 2-Acyl-sn-glycero-3-phosphoglycerol (n-C18:1) + H2O -> Glycerophosphoglycerol + H+ + octadecenoate (n-C18:1) | cytosol | 3.1.1.5 | g.240103.CDS.3134 or g.240103.CDS.170 | -
Phosphoethanolamine Cytidyltransferase | CTP + O-phosphonatoethanaminium(1-) + H+ -> CDP-ethanolamine(1-) + Diphosphate | cytosol | 2.7.7.14 | g.240103.CDS.328 | -

Subsystem: Glycerophospholipid metabolism